L-valine biosynthesis in Lawsonia intracellularis PHE/MN1-00

Class: Amino-acid biosynthesis. Proteins placed by automatic annotation (unreviewed entries).

Sub-pathway: L-valine from pyruvate
Step 4 of 4: branched-chain-amino-acid transaminase (EC 2.6.1.42). Genes: livE (LI0915, Q1MPV8)
  L-valine + 2-oxoglutarate = 3-methyl-2-oxobutanoate + L-glutamate [RHEA:24813]
  L-leucine + 2-oxoglutarate = 4-methyl-2-oxopentanoate + L-glutamate [RHEA:18321]
  L-isoleucine + 2-oxoglutarate = (S)-3-methyl-2-oxopentanoate + L-glutamate [RHEA:24801]
